Pathway: Fatty acid biosynthesis - Alicyclobacillus fastidiosus
KEGG pathway afas00061
Organism: Alicyclobacillus fastidiosus (Prokaryotes > Bacteria > Bacilli > Alicyclobacillus)
The steps and any description are KEGG's general ones. This genome's genes are matched to them by orthology.
Class: Metabolism > Lipid metabolism

Fatty acid biosynthesis, elongation (module M00083, complete in this genome):
1) Acetyl-[acyl-carrier protein] + Malonyl-[acyl-carrier protein] => Acetoacetyl-[acp]. Acetyl-[acyl-carrier protein] + Malonyl-[acyl-carrier protein] <=> Acetoacetyl-[acp] + CO2 + Acyl-carrier protein (R04355, EC 2.3.1.179). Catalysed by 3-oxoacyl-[acyl-carrier-protein] synthase II: NZD89_04875, fabF (NZD89_18815).
2) Acetoacetyl-[acp] <=> (3R)-3-Hydroxybutanoyl-[acyl-carrier protein]. (3R)-3-Hydroxybutanoyl-[acyl-carrier protein] + NADP+ <=> Acetoacetyl-[acp] + NADPH + H+ (R04533, EC 1.1.1.100). Catalysed by 3-oxoacyl-[acyl-carrier protein] reductase: NZD89_00345, NZD89_06790, NZD89_08520, NZD89_09700, NZD89_10030, NZD89_15140, fabG (NZD89_18825), fabG (NZD89_19220), NZD89_24005.
3) (3R)-3-Hydroxybutanoyl-[acyl-carrier protein] <=> But-2-enoyl-[acyl-carrier protein]. (3R)-3-Hydroxybutanoyl-[acyl-carrier protein] <=> But-2-enoyl-[acyl-carrier protein] + H2O (R04428, EC 4.2.1.59). Catalysed by 3-hydroxyacyl-[acyl-carrier-protein] dehydratase: fabZ (NZD89_27085).
4) But-2-enoyl-[acyl-carrier protein] <=> Butyryl-[acp]. Butyryl-[acp] + NAD+ <=> But-2-enoyl-[acyl-carrier protein] + NADH + H+ (R04429, EC 1.3.1.9). Catalysed by enoyl-[acyl-carrier protein] reductase I: fabI (NZD89_21535); enoyl-[acyl-carrier protein] reductase II: NZD89_07960. Alternatively: Butyryl-[acp] + NADP+ <=> But-2-enoyl-[acyl-carrier protein] + NADPH + H+ (R04430, EC 1.3.1.10, 1.3.1.104). Catalysed by enoyl-[acyl-carrier protein] reductase I: fabI; enoyl-[acyl-carrier protein] reductase III: fabL (NZD89_04880), NZD89_04935.
5) Butyryl-[acp] + Malonyl-[acyl-carrier protein] => 3-Oxohexanoyl-[acp]. Butyryl-[acp] + Malonyl-[acyl-carrier protein] <=> 3-Oxohexanoyl-[acp] + CO2 + Acyl-carrier protein (R04952, EC 2.3.1.179). Catalysed by 3-oxoacyl-[acyl-carrier-protein] synthase II: NZD89_04875, fabF.
6) 3-Oxohexanoyl-[acp] <=> (3R)-3-Hydroxyhexanoyl-[acyl-carrier protein]. (3R)-3-Hydroxyhexanoyl-[acyl-carrier protein] + NADP+ <=> 3-Oxohexanoyl-[acp] + NADPH + H+ (R04953, EC 1.1.1.100). Catalysed by 3-oxoacyl-[acyl-carrier protein] reductase: NZD89_00345, NZD89_06790, NZD89_08520, NZD89_09700, NZD89_10030, NZD89_15140, fabG, NZD89_24005.
7) (3R)-3-Hydroxyhexanoyl-[acyl-carrier protein] <=> trans-Hex-2-enoyl-[acp]. (3R)-3-Hydroxyhexanoyl-[acyl-carrier protein] <=> trans-Hex-2-enoyl-[acp] + H2O (R04954, EC 4.2.1.59). Catalysed by 3-hydroxyacyl-[acyl-carrier-protein] dehydratase: fabZ.
8) trans-Hex-2-enoyl-[acp] <=> Hexanoyl-[acp]. Hexanoyl-[acp] + NAD+ <=> trans-Hex-2-enoyl-[acp] + NADH + H+ (R04955, EC 1.3.1.9). Catalysed by enoyl-[acyl-carrier protein] reductase I: fabI; enoyl-[acyl-carrier protein] reductase II: NZD89_07960. Alternatively: Hexanoyl-[acp] + NADP+ <=> trans-Hex-2-enoyl-[acp] + NADPH + H+ (R04956, EC 1.3.1.10, 1.3.1.104). Catalysed by enoyl-[acyl-carrier protein] reductase I: fabI; enoyl-[acyl-carrier protein] reductase III: fabL, NZD89_04935.
9) Hexanoyl-[acp] + Malonyl-[acyl-carrier protein] => 3-Oxooctanoyl-[acp]. Hexanoyl-[acp] + Malonyl-[acyl-carrier protein] <=> 3-Oxooctanoyl-[acp] + CO2 + Acyl-carrier protein (R04957, EC 2.3.1.179). Catalysed by 3-oxoacyl-[acyl-carrier-protein] synthase II: NZD89_04875, fabF.
10) 3-Oxooctanoyl-[acp] <=> (3R)-3-Hydroxyoctanoyl-[acyl-carrier protein]. (3R)-3-Hydroxyoctanoyl-[acyl-carrier protein] + NADP+ <=> 3-Oxooctanoyl-[acp] + NADPH + H+ (R04536, EC 1.1.1.100). Catalysed by 3-oxoacyl-[acyl-carrier protein] reductase: NZD89_00345, NZD89_06790, NZD89_08520, NZD89_09700, NZD89_10030, NZD89_15140, fabG, NZD89_24005.
11) (3R)-3-Hydroxyoctanoyl-[acyl-carrier protein] <=> trans-Oct-2-enoyl-[acp]. (3R)-3-Hydroxyoctanoyl-[acyl-carrier protein] <=> trans-Oct-2-enoyl-[acp] + H2O (R04537, EC 4.2.1.59). Catalysed by 3-hydroxyacyl-[acyl-carrier-protein] dehydratase: fabZ.
12) trans-Oct-2-enoyl-[acp] <=> Octanoyl-[acp]. Octanoyl-[acp] + NAD+ <=> trans-Oct-2-enoyl-[acp] + NADH + H+ (R04958, EC 1.3.1.9). Catalysed by enoyl-[acyl-carrier protein] reductase I: fabI; enoyl-[acyl-carrier protein] reductase II: NZD89_07960. Alternatively: Octanoyl-[acp] + NADP+ <=> trans-Oct-2-enoyl-[acp] + NADPH + H+ (R04959, EC 1.3.1.10, 1.3.1.104). Catalysed by enoyl-[acyl-carrier protein] reductase I: fabI; enoyl-[acyl-carrier protein] reductase III: fabL, NZD89_04935.
13) Octanoyl-[acp] + Malonyl-[acyl-carrier protein] => 3-Oxodecanoyl-[acp]. Octanoyl-[acp] + Malonyl-[acyl-carrier protein] <=> 3-Oxodecanoyl-[acp] + CO2 + Acyl-carrier protein (R04960, EC 2.3.1.179). Catalysed by 3-oxoacyl-[acyl-carrier-protein] synthase II: NZD89_04875, fabF.
14) 3-Oxodecanoyl-[acp] <=> (3R)-3-Hydroxydecanoyl-[acyl-carrier protein]. (3R)-3-Hydroxydecanoyl-[acyl-carrier protein] + NADP+ <=> 3-Oxodecanoyl-[acp] + NADPH (R04534, EC 1.1.1.100). Catalysed by 3-oxoacyl-[acyl-carrier protein] reductase: NZD89_00345, NZD89_06790, NZD89_08520, NZD89_09700, NZD89_10030, NZD89_15140, fabG, NZD89_24005.
15) (3R)-3-Hydroxydecanoyl-[acyl-carrier protein] <=> trans-Dec-2-enoyl-[acp]. (3R)-3-Hydroxydecanoyl-[acyl-carrier protein] <=> trans-Dec-2-enoyl-[acp] + H2O (R04535, EC 4.2.1.59). Catalysed by 3-hydroxyacyl-[acyl-carrier-protein] dehydratase: fabZ.
16) trans-Dec-2-enoyl-[acp] <=> Decanoyl-[acp]. Decanoyl-[acp] + NAD+ <=> trans-Dec-2-enoyl-[acp] + NADH + H+ (R04961, EC 1.3.1.9). Catalysed by enoyl-[acyl-carrier protein] reductase I: fabI; enoyl-[acyl-carrier protein] reductase II: NZD89_07960. Alternatively: Decanoyl-[acp] + NADP+ <=> trans-Dec-2-enoyl-[acp] + NADPH + H+ (R04962, EC 1.3.1.10, 1.3.1.104). Catalysed by enoyl-[acyl-carrier protein] reductase I: fabI; enoyl-[acyl-carrier protein] reductase III: fabL, NZD89_04935.
17) Decanoyl-[acp] + Malonyl-[acyl-carrier protein] => 3-Oxododecanoyl-[acp]. Decanoyl-[acp] + Malonyl-[acyl-carrier protein] <=> 3-Oxododecanoyl-[acp] + CO2 + Acyl-carrier protein (R04963, EC 2.3.1.179). Catalysed by 3-oxoacyl-[acyl-carrier-protein] synthase II: NZD89_04875, fabF.
18) 3-Oxododecanoyl-[acp] <=> (3R)-3-Hydroxydodecanoyl-[acyl-carrier protein]. (3R)-3-Hydroxydodecanoyl-[acyl-carrier protein] + NADP+ <=> 3-Oxododecanoyl-[acp] + NADPH + H+ (R04964, EC 1.1.1.100). Catalysed by 3-oxoacyl-[acyl-carrier protein] reductase: NZD89_00345, NZD89_06790, NZD89_08520, NZD89_09700, NZD89_10030, NZD89_15140, fabG, NZD89_24005.
19) (3R)-3-Hydroxydodecanoyl-[acyl-carrier protein] <=> trans-Dodec-2-enoyl-[acp]. (3R)-3-Hydroxydodecanoyl-[acyl-carrier protein] <=> trans-Dodec-2-enoyl-[acp] + H2O (R04965, EC 4.2.1.59). Catalysed by 3-hydroxyacyl-[acyl-carrier-protein] dehydratase: fabZ.
20) trans-Dodec-2-enoyl-[acp] <=> Dodecanoyl-[acyl-carrier protein]. Dodecanoyl-[acyl-carrier protein] + NAD+ <=> trans-Dodec-2-enoyl-[acp] + NADH + H+ (R04724, EC 1.3.1.9). Catalysed by enoyl-[acyl-carrier protein] reductase I: fabI; enoyl-[acyl-carrier protein] reductase II: NZD89_07960. Alternatively: Dodecanoyl-[acyl-carrier protein] + NADP+ <=> trans-Dodec-2-enoyl-[acp] + NADPH + H+ (R04725, EC 1.3.1.10, 1.3.1.104). Catalysed by enoyl-[acyl-carrier protein] reductase I: fabI; enoyl-[acyl-carrier protein] reductase III: fabL, NZD89_04935.
21) Dodecanoyl-[acyl-carrier protein] + Malonyl-[acyl-carrier protein] => 3-Oxotetradecanoyl-[acp]. Dodecanoyl-[acyl-carrier protein] + Malonyl-[acyl-carrier protein] <=> 3-Oxotetradecanoyl-[acp] + CO2 + Acyl-carrier protein (R04726, EC 2.3.1.179). Catalysed by 3-oxoacyl-[acyl-carrier-protein] synthase II: NZD89_04875, fabF.
22) 3-Oxotetradecanoyl-[acp] <=> (3R)-3-Hydroxytetradecanoyl-[acyl-carrier protein]. (3R)-3-Hydroxytetradecanoyl-[acyl-carrier protein] + NADP+ <=> 3-Oxotetradecanoyl-[acp] + NADPH + H+ (R04566, EC 1.1.1.100). Catalysed by 3-oxoacyl-[acyl-carrier protein] reductase: NZD89_00345, NZD89_06790, NZD89_08520, NZD89_09700, NZD89_10030, NZD89_15140, fabG, NZD89_24005.
23) (3R)-3-Hydroxytetradecanoyl-[acyl-carrier protein] <=> trans-Tetradec-2-enoyl-[acp]. (3R)-3-Hydroxytetradecanoyl-[acyl-carrier protein] <=> trans-Tetradec-2-enoyl-[acp] + H2O (R04568, EC 4.2.1.59). Catalysed by 3-hydroxyacyl-[acyl-carrier-protein] dehydratase: fabZ.
24) trans-Tetradec-2-enoyl-[acp] <=> Tetradecanoyl-[acp]. Tetradecanoyl-[acp] + NAD+ <=> trans-Tetradec-2-enoyl-[acp] + NADH + H+ (R04966, EC 1.3.1.9). Catalysed by enoyl-[acyl-carrier protein] reductase I: fabI; enoyl-[acyl-carrier protein] reductase II: NZD89_07960. Alternatively: Tetradecanoyl-[acp] + NADP+ <=> trans-Tetradec-2-enoyl-[acp] + NADPH + H+ (R04967, EC 1.3.1.10, 1.3.1.104). Catalysed by enoyl-[acyl-carrier protein] reductase I: fabI; enoyl-[acyl-carrier protein] reductase III: fabL, NZD89_04935.
25) Tetradecanoyl-[acp] + Malonyl-[acyl-carrier protein] => 3-Oxohexadecanoyl-[acp]. Tetradecanoyl-[acp] + Malonyl-[acyl-carrier protein] <=> 3-Oxohexadecanoyl-[acp] + CO2 + Acyl-carrier protein (R04968, EC 2.3.1.179). Catalysed by 3-oxoacyl-[acyl-carrier-protein] synthase II: NZD89_04875, fabF.
26) 3-Oxohexadecanoyl-[acp] <=> (3R)-3-Hydroxypalmitoyl-[acyl-carrier protein]. (3R)-3-Hydroxypalmitoyl-[acyl-carrier protein] + NADP+ <=> 3-Oxohexadecanoyl-[acp] + NADPH + H+ (R04543, EC 1.1.1.100). Catalysed by 3-oxoacyl-[acyl-carrier protein] reductase: NZD89_00345, NZD89_06790, NZD89_08520, NZD89_09700, NZD89_10030, NZD89_15140, fabG, NZD89_24005.
27) (3R)-3-Hydroxypalmitoyl-[acyl-carrier protein] <=> trans-Hexadec-2-enoyl-[acp]. (3R)-3-Hydroxypalmitoyl-[acyl-carrier protein] <=> trans-Hexadec-2-enoyl-[acp] + H2O (R04544, EC 4.2.1.59). Catalysed by 3-hydroxyacyl-[acyl-carrier-protein] dehydratase: fabZ.
28) trans-Hexadec-2-enoyl-[acp] <=> Hexadecanoyl-[acp]. Hexadecanoyl-[acp] + NAD+ <=> trans-Hexadec-2-enoyl-[acp] + NADH + H+ (R04969, EC 1.3.1.9). Catalysed by enoyl-[acyl-carrier protein] reductase I: fabI; enoyl-[acyl-carrier protein] reductase II: NZD89_07960. Alternatively: Hexadecanoyl-[acp] + NADP+ <=> trans-Hexadec-2-enoyl-[acp] + NADPH + H+ (R04970, EC 1.3.1.10, 1.3.1.104). Catalysed by enoyl-[acyl-carrier protein] reductase I: fabI; enoyl-[acyl-carrier protein] reductase III: fabL, NZD89_04935.

Fatty acid biosynthesis, initiation (module M00082, complete in this genome):
1) Acetyl-CoA <=> Malonyl-CoA. ATP + Acetyl-CoA + HCO3- <=> ADP + Orthophosphate + Malonyl-CoA (R00742, EC 6.4.1.2). Catalysed by acetyl-CoA carboxylase, biotin carboxylase subunit: NZD89_11230, accC (NZD89_13435); acetyl-CoA carboxylase carboxyl transferase subunit alpha: NZD89_05540; acetyl-CoA carboxylase carboxyl transferase subunit beta: accD (NZD89_05535); acetyl-CoA carboxylase biotin carboxyl carrier protein: NZD89_11235, accB (NZD89_13430).
2) Malonyl-CoA => Malonyl-[acyl-carrier protein]. Malonyl-CoA + Acyl-carrier protein <=> CoA + Malonyl-[acyl-carrier protein] (R01626, EC 2.3.1.39). Catalysed by [acyl-carrier-protein] S-malonyltransferase: fabD (NZD89_18830).
3) From the substrate of step 1: Acetyl-CoA => Acetyl-[acyl-carrier protein]. Reaction R01624. No gene is listed for this step.
4) Acetyl-[acyl-carrier protein] + Malonyl-[acyl-carrier protein] => Acetoacetyl-[acp]. Reaction R04355 (NZD89_04875, fabF), as in step 1 of module M00083.
* Alternative to steps 3-4: Acetyl-CoA + Malonyl-[acyl-carrier protein] => Acetoacetyl-[acp]. Acetyl-CoA + Malonyl-[acyl-carrier protein] <=> Acetoacetyl-[acp] + CoA + CO2 (R10707, EC 2.3.1.180). Catalysed by 3-oxoacyl-[acyl-carrier-protein] synthase III: NZD89_18835.

Further reactions:
* Hexadecanoic acid => Palmitoyl-CoA. ATP + Hexadecanoic acid + CoA <=> AMP + Palmitoyl-CoA + Diphosphate (R01280, EC 6.2.1.3). Catalysed by long-chain-fatty-acid---CoA ligase: NZD89_22430.
* Acyl-[acyl-carrier protein] + Malonyl-[acyl-carrier protein] => 3-Oxoacyl-[acyl-carrier protein]. Acyl-[acyl-carrier protein] + Malonyl-[acyl-carrier protein] <=> 3-Oxoacyl-[acyl-carrier protein] + CO2 + Acyl-carrier protein (R02768, EC 2.3.1.179). Catalysed by 3-oxoacyl-[acyl-carrier-protein] synthase II: NZD89_04875, fabF.
* 3-Oxoacyl-[acyl-carrier protein] <=> (3R)-3-Hydroxyacyl-[acyl-carrier protein]. (3R)-3-Hydroxyacyl-[acyl-carrier protein] + NADP+ <=> 3-Oxoacyl-[acyl-carrier protein] + NADPH + H+ (R02767, EC 1.1.1.100). Catalysed by 3-oxoacyl-[acyl-carrier protein] reductase: NZD89_00345, NZD89_06790, NZD89_08520, NZD89_09700, NZD89_10030, NZD89_15140, fabG, NZD89_24005.
* (3R)-3-Hydroxyacyl-[acyl-carrier protein] <=> trans-2,3-Dehydroacyl-[acyl-carrier protein]. (3R)-3-Hydroxyacyl-[acyl-carrier protein] <=> trans-2,3-Dehydroacyl-[acyl-carrier protein] + H2O (R10208, EC 4.2.1.59). Catalysed by 3-hydroxyacyl-[acyl-carrier-protein] dehydratase: fabZ.
* trans-2,3-Dehydroacyl-[acyl-carrier protein] <=> Acyl-[acyl-carrier protein]. Acyl-[acyl-carrier protein] + NAD+ <=> trans-2,3-Dehydroacyl-[acyl-carrier protein] + NADH + H+ (R01403, EC 1.3.1.9). Catalysed by enoyl-[acyl-carrier protein] reductase I: fabI; enoyl-[acyl-carrier protein] reductase II: NZD89_07960.
* trans-2,3-Dehydroacyl-[acyl-carrier protein] <=> Acyl-[acyl-carrier protein]. Acyl-[acyl-carrier protein] + NADP+ <=> trans-2,3-Dehydroacyl-[acyl-carrier protein] + NADPH + H+ (R01404, EC 1.3.1.10, 1.3.1.104). Catalysed by enoyl-[acyl-carrier protein] reductase I: fabI; enoyl-[acyl-carrier protein] reductase III: fabL, NZD89_04935.
* Hexadecanoyl-[acp] + Malonyl-[acyl-carrier protein] => 3-Oxostearoyl-[acp]. Hexadecanoyl-[acp] + Malonyl-[acyl-carrier protein] <=> 3-Oxostearoyl-[acp] + Acyl-carrier protein + CO2 (R07762, EC 2.3.1.179). Catalysed by 3-oxoacyl-[acyl-carrier-protein] synthase II: NZD89_04875, fabF.
* 3-Oxostearoyl-[acp] <=> (3R)-3-Hydroxyoctadecanoyl-[acyl-carrier protein]. 3-Oxostearoyl-[acp] + NADPH + H+ <=> (3R)-3-Hydroxyoctadecanoyl-[acyl-carrier protein] + NADP+ (R07763, EC 1.1.1.100). Catalysed by 3-oxoacyl-[acyl-carrier protein] reductase: NZD89_00345, NZD89_06790, NZD89_08520, NZD89_09700, NZD89_10030, NZD89_15140, fabG, NZD89_24005.
* (3R)-3-Hydroxyoctadecanoyl-[acyl-carrier protein] <=> (2E)-Octadecenoyl-[acp]. (3R)-3-Hydroxyoctadecanoyl-[acyl-carrier protein] <=> (2E)-Octadecenoyl-[acp] + H2O (R07764, EC 2.3.1.-, 4.2.1.-). Catalysed by 3-hydroxyacyl-[acyl-carrier-protein] dehydratase: fabZ.
* (2E)-Octadecenoyl-[acp] <=> Octadecanoyl-[acyl-carrier protein]. (2E)-Octadecenoyl-[acp] + NADH + H+ <=> Octadecanoyl-[acyl-carrier protein] + NAD+ (R07765, EC 1.3.1.9). Catalysed by enoyl-[acyl-carrier protein] reductase I: fabI; enoyl-[acyl-carrier protein] reductase II: NZD89_07960.
* Long-chain fatty acid => Long-chain acyl-CoA. ATP + Long-chain fatty acid + CoA <=> AMP + Diphosphate + Long-chain acyl-CoA (R00390, EC 6.2.1.3). Catalysed by long-chain-fatty-acid---CoA ligase: NZD89_22430.

Other genes on the map:
* acpP (NZD89_04940): acyl carrier protein [K02078]
* acpP (NZD89_18820): acyl carrier protein [K02078]

Modules complete in this genome:
* beta-Oxidation, acyl-CoA synthesis (M00086)
* Fatty acid biosynthesis, initiation (M00082)
* Fatty acid biosynthesis, elongation (M00083)
